MapMan bin: Lipid metabolism > lipid trafficking > endoplasmic reticulum-plasma membrane lipid transfer > lipid transfer protein (ORP3a)
Species: Solanum tuberosum
Database: MapMan bin assignment (PLAZA 5.0)
Identifier: 5.8.1.1
Parent bin: Lipid metabolism > lipid trafficking > endoplasmic reticulum-plasma membrane lipid transfer

Genes assigned to this bin (1):
- PGSC0003DMG401011006
